# O-Antigen nucleotide sugar biosynthesis - Pyrococcus furiosus DSM 3638
KEGG pathway pfu00541
Organism: Pyrococcus furiosus DSM 3638 (Prokaryotes > Archaea > Methanobacteriota > Pyrococcus)
Derived from the reference map by orthology, which does not show that the pathway is active here.
Class: Metabolism > Glycan biosynthesis and metabolism

## UDP-ManNAcA biosynthesis, UDP-GlcNAc => UDP-ManNAcA (module M01014, complete in this genome)
1) UDP-N-acetyl-alpha-D-glucosamine <=> UDP-N-acetyl-D-mannosamine (R00420, EC 5.1.3.14). Catalysed by UDP-N-acetylglucosamine 2-epimerase (non-hydrolysing): PF1630.
2) UDP-N-acetyl-D-mannosamine => UDP-N-acetyl-D-mannosaminouronate. UDP-N-acetyl-D-mannosamine + 2 NAD+ + H2O <=> UDP-N-acetyl-D-mannosaminouronate + 2 NADH + 2 H+ (R03317, EC 1.1.1.336). Catalysed by UDP-N-acetyl-D-mannosaminuronic acid dehydrogenase: PF1631.

## Further reactions
  UDP-glucose => UDP-glucuronate. UDP-glucose + H2O + 2 NAD+ <=> UDP-glucuronate + 2 NADH + 2 H+ (R00286, EC 1.1.1.22). Catalysed by UDPglucose 6-dehydrogenase: PF0771, PF1355.
  D-Glucose 1-phosphate => dTDP-glucose. dTTP + D-Glucose 1-phosphate <=> Diphosphate + dTDP-glucose (R02328, EC 2.7.7.24). Catalysed by glucose-1-phosphate thymidylyltransferase: PF0446; UDP-N-acetylglucosamine diphosphorylase / glucose-1-phosphate thymidylyltransferase / UDP-N-acetylgalactosamine diphosphorylase / glucosamine-1-phosphate N-acetyltransferase / galactosamine-1-phosphate N-acetyltransferase: PF0235.
  UDP-2-acetamido-3-amino-2,3-dideoxy-alpha-D-glucuronate => UDP-2,3-diacetamido-2,3-dideoxy-alpha-D-glucuronate. Acetyl-CoA + UDP-2-acetamido-3-amino-2,3-dideoxy-alpha-D-glucuronate <=> CoA + UDP-2,3-diacetamido-2,3-dideoxy-alpha-D-glucuronate (R10100, EC 2.3.1.201). Catalysed by UDP-2-acetamido-3-amino-2,3-dideoxy-glucuronate N-acetyltransferase: PF0768.
  UDP-2,3-diacetamido-2,3-dideoxy-alpha-D-glucuronate <=> UDP-2,3-diacetamido-2,3-dideoxy-alpha-D-mannuronate (R09600, EC 5.1.3.23). Catalysed by UDP-GlcNAc3NAcA epimerase: PF0794.
  D-Mannose 1-phosphate <=> GDP-mannose. GTP + D-Mannose 1-phosphate <=> Diphosphate + GDP-mannose (R00885, EC 2.7.7.13). Catalysed by mannose-1-phosphate guanylyltransferase: PF0868, PF1728; mannose-1-phosphate guanylyltransferase / mannose-6-phosphate isomerase: PF0589.
  D-Glucose 1-phosphate <=> UDP-glucose. UTP + D-Glucose 1-phosphate <=> Diphosphate + UDP-glucose (R00289, EC 2.7.7.9). Catalysed by UTP--glucose-1-phosphate uridylyltransferase: PF0770, PF1356.
  N-Acetyl-alpha-D-glucosamine 1-phosphate => UDP-N-acetyl-alpha-D-glucosamine. UTP + N-Acetyl-alpha-D-glucosamine 1-phosphate <=> Diphosphate + UDP-N-acetyl-alpha-D-glucosamine (R00416, EC 2.7.7.23). Catalysed by UDP-N-acetylglucosamine diphosphorylase / glucose-1-phosphate thymidylyltransferase / UDP-N-acetylgalactosamine diphosphorylase / glucosamine-1-phosphate N-acetyltransferase / galactosamine-1-phosphate N-acetyltransferase: PF0235.

## Modules complete in this genome
  UDP-ManNAcA biosynthesis, UDP-GlcNAc => UDP-ManNAcA (M01014)
